Ubiquinone biosynthesis in Elaeis guineensis

Class: Cofactor biosynthesis. Proteins placed by automatic annotation (unreviewed entries).

Member: 2-methoxy-6-polyprenyl-1,4-benzoquinol methylase (EC 2.1.1.201). Genes: LOC105040142 (A0A6I9QTF0)
  a 2-methoxy-6-(all-trans-polyprenyl)benzene-1,4-diol + S-adenosyl-L-methionine = a 5-methoxy-2-methyl-3-(all-trans-polyprenyl)benzene-1,4-diol + S-adenosyl-L-homocysteine + H(+) [RHEA:28286]
Member: 3-demethylubiquinol 3-O-methyltransferase (EC 2.1.1.64); polyprenyldihydroxybenzoate methyltransferase (EC 2.1.1.114). Genes: LOC105040573 (A0A6I9QUD9)
  a 3-demethylubiquinol + S-adenosyl-L-methionine = a ubiquinol + S-adenosyl-L-homocysteine + H(+) [RHEA:44380]
  a 3-demethylubiquinone + S-adenosyl-L-methionine = a ubiquinone + S-adenosyl-L-homocysteine [RHEA:81215]
  a 3,4-dihydroxy-5-(all-trans-polyprenyl)benzoate + S-adenosyl-L-methionine = a 4-hydroxy-3-methoxy-5-(all-trans-polyprenyl)benzoate + S-adenosyl-L-homocysteine + H(+) [RHEA:44452]
Member: 4-hydroxybenzoate polyprenyltransferase (EC 2.5.1.39). Genes: LOC105055419 (A0A6J0PQ74)
  an all-trans-polyprenyl diphosphate + 4-hydroxybenzoate = a 4-hydroxy-3-(all-trans-polyprenyl)benzoate + diphosphate [RHEA:44504]
